ecModel_batch (Yeast-Species-GEMs, ec_Dekkera_bruxellensis_GEM): Tyrosine metabolism
Organism: Brettanomyces bruxellensis
44 reactions and 18 genes.

- acetaldehyde + H+ + NADH → ethanol + NAD in the mitochondrion. mitochondrial alcohol dehydrogenase (EC 1.1.1.1), encoded by ADH3.
- 2-methylbutanal + H+ + NADH → 2-methylbutanol + NAD in the mitochondrion. aldehyde dehydrogenase (2-methylbutanol, NAD) (EC 1.1.1.1), encoded by ADH3.
- H+ + NADH + phenylacetaldehyde → 2-phenylethanol + NAD in the mitochondrion. aldehyde dehydrogenase (2-phenylethanol, NAD) (EC 1.1.1.1), encoded by ADH3.
- 3-aminopropanal + H2O + NAD → beta-alanine + 2 H+ + NADH in the cytoplasm. aldehyde dehydrogenase (3-aminopropanal, NAD) (EC 1.2.1.3), encoded by HFD1 or ALD3 or ALD2.
- 3-methylbutanal + H+ + NADH → isoamylol + NAD in the mitochondrion. aldehyde dehydrogenase (isoamyl alcohol, NAD) (EC 1.1.1.1), encoded by ADH3.
- H+ + isobutyraldehyde + NADH → isobutanol + NAD in the mitochondrion. aldehyde dehydrogenase (isobutyl alcohol, NAD) (EC 1.1.1.1), encoded by ADH3.
- H2O + NAD + phenylacetaldehyde → 2 H+ + NADH + phenylacetic acid in the cytoplasm. aldehyde dehydrogenase (phenylacetaldehyde, NAD) (EC 1.2.1.3), encoded by ALD3 or ALD2.
- H+ + indol-3-ylacetaldehyde + NADH → NAD + tryptophol in the mitochondrion. aldehyde dehydrogenase (tryptophol, NAD) (EC 1.1.1.1), encoded by ADH3.
- 2-methylbutanal + H+ + NADH + 8.0515e-06 prot_A0A3F2XYX7 → 2-methylbutanol + NAD in the cytoplasm. aldehyde dehydrogenase (2-methylbutanol, NAD) (No1), encoded by SFA1.
- H+ + NADH + phenylacetaldehyde + 8.0515e-06 prot_A0A3F2XYX7 → 2-phenylethanol + NAD in the cytoplasm. aldehyde dehydrogenase (2-phenylethanol, NAD) (No1), encoded by SFA1.
- 3-methylbutanal + H+ + NADH + 8.0515e-06 prot_A0A3F2XYX7 → isoamylol + NAD in the cytoplasm. aldehyde dehydrogenase (isoamyl alcohol, NAD) (No1), encoded by SFA1.
- H+ + isobutyraldehyde + NADH + 8.0515e-06 prot_A0A3F2XYX7 → isobutanol + NAD in the cytoplasm. aldehyde dehydrogenase (isobutyl alcohol, NAD) (No1), encoded by SFA1.
- H+ + indol-3-ylacetaldehyde + NADH + 8.0515e-06 prot_A0A3F2XYX7 → NAD + tryptophol in the cytoplasm. aldehyde dehydrogenase (tryptophol, NAD) (No1), encoded by SFA1.
- formaldehyde + glutathione + NAD + 0.0010404 prot_A0A3F2XYX7 → H+ + NADH + S-formylglutathione in the cytoplasm. formaldehyde dehydrogenase (No1), encoded by SFA1.
- H2O + NADP(+) + succinic semialdehyde + 1.2291e-05 prot_A0A3F2Y924 → 2 H+ + NADPH + succinate in the cytoplasm. succinate-semialdehyde dehydrogenase (NADP) (No1), encoded by UGA2.
- 2-oxoadipic acid + L-glutamate → 2-oxoglutarate + L-2-aminoadipate in the cytoplasm. 2-aminoadipate transaminase (EC 2.6.1.39, 2.6.1.57, 2.6.1.7), encoded by YER152C or ARO8 or BNA3.
- 2-oxoglutarate + L-phenylalanine → keto-phenylpyruvate + L-glutamate in the cytoplasm. phenylalanine transaminase (EC 2.6.1.39, 2.6.1.57), encoded by ARO8.
- keto-phenylpyruvate + L-tryptophan → indole-3-pyruvate + L-phenylalanine in the cytoplasm. tryptophan transaminase (EC 2.6.1.57, 2.6.1.7), encoded by ARO9.
- L-phenylalanine + pyruvate → keto-phenylpyruvate + L-alanine in the cytoplasm. phenylalanine transaminase (EC 2.6.1.57, 2.6.1.7), encoded by ARO9.
- keto-phenylpyruvate + L-glutamate → 2-oxoglutarate + L-phenylalanine in the cytoplasm. phenylalanine transaminase (reversible) (EC 2.6.1.39, 2.6.1.57), encoded by ARO8.
- 2-oxoglutarate + L-tryptophan → indole-3-pyruvate + L-glutamate in the cytoplasm. tryptophan transaminase (EC 2.6.1.39, 2.6.1.57), encoded by ARO8.
- 3-(imidazol-4-yl)-2-oxopropyl dihydrogen phosphate + L-glutamate → 2-oxoglutarate + L-histidinol phosphate in the cytoplasm. histidinol-phosphate transaminase (EC 2.6.1.9), encoded by HIS5.
- 2-oxoglutarate + L-2-aminoadipate → 2-oxoadipic acid + L-glutamate in the cytoplasm. 2-aminoadipate transaminase (reversible) (EC 2.6.1.39, 2.6.1.57, 2.6.1.7), encoded by YER152C or ARO8 or BNA3.
- 3-(4-hydroxyphenyl)pyruvate + L-glutamate → 2-oxoglutarate + L-tyrosine in the cytoplasm. tyrosine transaminase (EC 2.6.1.39, 2.6.1.57), encoded by ARO8.
- 2-oxoglutarate + L-tyrosine → 3-(4-hydroxyphenyl)pyruvate + L-glutamate in the cytoplasm. tyrosine transaminase (reversible) (EC 2.6.1.39, 2.6.1.57), encoded by ARO8.
- 3-(4-hydroxyphenyl)pyruvate + L-alanine → L-tyrosine + pyruvate in the cytoplasm. tyrosine transaminase (EC 2.6.1.57, 2.6.1.7), encoded by ARO9.
- L-tyrosine + pyruvate → 3-(4-hydroxyphenyl)pyruvate + L-alanine in the cytoplasm. tyrosine transaminase (reversible) (EC 2.6.1.57, 2.6.1.7), encoded by ARO9.
- keto-phenylpyruvate + L-alanine → L-phenylalanine + pyruvate in the cytoplasm. phenylalanine transaminase (reversible) (EC 2.6.1.57, 2.6.1.7), encoded by ARO9.
- L-glutamate + oxaloacetate → pmet_r_0216_REV in the cytoplasm. aspartate transaminase (reversible) (arm), encoded by AAT2 or AAT1.
- 4.1459e-07 prot_A0A3F2Y338 + pmet_r_0216_REV → 2-oxoglutarate + L-aspartate in the cytoplasm. aspartate transaminase (reversible) (No1), encoded by AAT2.
- 2-oxoglutarate + L-aspartate → pmet_r_0216 in the cytoplasm. aspartate transaminase (arm), encoded by AAT2 or AAT1.
- pmet_r_0216 + 5.2411e-07 prot_A0A3F2Y338 → L-glutamate + oxaloacetate in the cytoplasm. aspartate transaminase (No1), encoded by AAT2.
- pmet_r_0216 + 5.2411e-07 prot_A0A3F2XY64 → L-glutamate + oxaloacetate in the cytoplasm. aspartate transaminase (No2), encoded by AAT1.
- 2-oxoglutarate + erythro-4-hydroxy-L-glutamic acid + 8.6266e-07 prot_A0A3F2Y338 → 4-hydroxy-2-oxoglutarate + L-glutamate in the cytoplasm. L-erythro-4-hydroxyglutamate:2-oxoglutarate aminotransferase (No1), encoded by AAT2.
- 4.1459e-07 prot_A0A3F2XY64 + pmet_r_0216_REV → 2-oxoglutarate + L-aspartate in the cytoplasm. aspartate transaminase (reversible) (No2), encoded by AAT1.
- ethanol + NAD → acetaldehyde + H+ + NADH in the cytoplasm. alcohol dehydrogenase (ethanol to acetaldehyde) (EC 1.1.1.1), encoded by ADH2.
- acetaldehyde + H+ + NADH → ethanol + NAD in the cytoplasm. alcohol dehydrogenase, (acetaldehyde to ethanol) (EC 1.1.1.1), encoded by ADH5 or ADH1.
- acetaldehyde + H2O + NAD → acetate + H+ + NADH in the cytoplasm. acetaldehyde dehydrogenase (EC 1.2.1.3), encoded by HFD1 or ALD2 or ALD5 or ALD4.
- L-glutamate [mitochondrion] + oxaloacetate [mitochondrion] + 4.1459e-07 prot_A0A3F2XY64 [cytoplasm] → 2-oxoglutarate [mitochondrion] + L-aspartate [mitochondrion]. aspartate transaminase (No1), encoded by AAT1.
- 2-oxoglutarate [mitochondrion] + erythro-4-hydroxy-L-glutamic acid [mitochondrion] + 8.6266e-07 prot_A0A3F2XY64 [cytoplasm] → 4-hydroxy-2-oxoglutarate [mitochondrion] + L-glutamate [mitochondrion]. L-erythro-4-hydroxyglutamate:2-oxoglutarate aminotransferase (No1), encoded by AAT1.
- 2-oxoglutarate [peroxisome] + L-aspartate [peroxisome] + 5.2411e-07 prot_A0A3F2Y338 [cytoplasm] → L-glutamate [peroxisome] + oxaloacetate [peroxisome]. aspartate transaminase (No1), encoded by AAT2.
- 3-(4-hydroxyphenyl)pyruvate [peroxisome] + L-glutamate [peroxisome] + 4.1459e-07 prot_A0A3F2Y338 [cytoplasm] → 2-oxoglutarate [peroxisome] + L-tyrosine [peroxisome]. tyrosine transaminase (No1), encoded by AAT2.
- 2-oxoglutarate [peroxisome] + erythro-4-hydroxy-L-glutamic acid [peroxisome] + 8.6266e-07 prot_A0A3F2Y338 [cytoplasm] → 4-hydroxy-2-oxoglutarate [peroxisome] + L-glutamate [peroxisome]. L-erythro-4-hydroxyglutamate:2-oxoglutarate aminotransferase (No1), encoded by AAT2.
- L-glutamate [peroxisome] + oxaloacetate [peroxisome] + 4.1459e-07 prot_A0A3F2Y338 [cytoplasm] → 2-oxoglutarate [peroxisome] + L-aspartate [peroxisome]. aspartate transaminase (reversible) (No1), encoded by AAT2.